A KEGG organism pathway
Organism: Methylobacterium currus (Prokaryotes > Bacteria > Alphaproteobacteria > Methylobacterium)
The steps and any description are KEGG's general ones. This genome's genes are matched to them by orthology.

## Reactions
  UDP-glucose <=> UDP-glucuronate. UDP-glucose + H2O + 2 NAD+ <=> UDP-glucuronate + 2 NADH + 2 H+ (R00286, EC 1.1.1.22). Catalysed by UDPglucose 6-dehydrogenase: DA075_06245.
  D-Glucose 1-phosphate => UDP-glucose. UTP + D-Glucose 1-phosphate <=> Diphosphate + UDP-glucose (R00289, EC 2.7.7.9). Catalysed by UTP--glucose-1-phosphate uridylyltransferase: galU (DA075_05515).
  D-Fructuronate <=> D-Mannonate. D-Mannonate + NAD+ <=> D-Fructuronate + NADH + H+ (R02454, EC 1.1.1.57). Catalysed by fructuronate reductase: DA075_30570.
  D-Mannonate <=> 2-Dehydro-3-deoxy-D-gluconate. D-Mannonate <=> 2-Dehydro-3-deoxy-D-gluconate + H2O (R05606, EC 4.2.1.8). Catalysed by mannonate dehydratase: uxuA (DA075_30575).
  D-Tagaturonate => D-Altronate. D-Altronate + NAD+ <=> D-Tagaturonate + NADH + H+ (R02555, EC 1.1.1.58). Catalysed by tagaturonate reductase: DA075_05485.
  L-Gulonate <=> D-Fructuronate. L-Gulonate + NAD+ <=> D-Fructuronate + NADH + H+ (R10848, EC 1.1.1.380). Catalysed by L-gulonate 5-dehydrogenase: DA075_30595.
  D-Xylose => D-Xylonolactone. D-Xylose + NAD+ <=> D-Xylonolactone + NADH + H+ (R01429, EC 1.1.1.175). Catalysed by D-xylose 1-dehydrogenase: DA075_02855.
  D-Xylonate <=> 2-Dehydro-3-deoxy-D-xylonate. D-Xylonate <=> 2-Dehydro-3-deoxy-D-xylonate + H2O (R02429, EC 4.2.1.82). Catalysed by xylonate dehydratase: DA075_13360.
  2,5-Dioxopentanoate => 2-Oxoglutarate. 2,5-Dioxopentanoate + NADP+ + H2O <=> 2-Oxoglutarate + NADPH + H+ (R00264, EC 1.2.1.26). Catalysed by 2,5-dioxopentanoate dehydrogenase: DA075_01255.
  D-Ribulose 5-phosphate <=> D-Xylulose 5-phosphate (R01529, EC 5.1.3.1). Catalysed by ribulose-phosphate 3-epimerase: DA075_09785.
  D-Ribulose 1-phosphate <=> Glycerone phosphate + Glycolaldehyde (R12696, EC 4.1.2.17). Catalysed by L-fuculose-phosphate aldolase: DA075_15985, DA075_18800.

The pathway described above: Pentose and glucuronate interconversions - Methylobacterium currus
KEGG pathway mee00040
Class: Metabolism > Carbohydrate metabolism
